Organism: Vanilla planifolia
Source: MapMan bin assignment (PLAZA 5.0)

Genes assigned to this bin (1):
- HPP92_007724

MapMan bin: Redox homeostasis > ascorbate-based redox regulation > ascorbate metabolism > L-galactose biosynthesis pathway > L-galactose dehydrogenase (GalDH)
Identifier: 10.5.6.1.7
Parent bin: Redox homeostasis > ascorbate-based redox regulation > ascorbate metabolism > L-galactose biosynthesis pathway
